Amino acid metabolism > biosynthesis > aspartate family
Calamus simplicifolius, MapMan bin assignment (PLAZA 5.0)

Identifier: 4.1.2
Parent bin: Amino acid metabolism > biosynthesis
Child terms with annotated genes: Amino acid metabolism > biosynthesis > aspartate family > asparagine (20); Amino acid metabolism > biosynthesis > aspartate family > aspartate-derived amino acids (53)

Amino acid metabolism > biosynthesis > aspartate family > asparagine (20):
CALSI_Maker00035708, CALSI_Maker00019723, CALSI_Maker00043902, CALSI_Maker00021427, CALSI_Maker00010721, CALSI_Maker00010149, CALSI_Maker00019554, CALSI_Maker00015349, CALSI_Maker00009435, CALSI_Maker00039787, CALSI_Maker00039817, CALSI_Maker00039805, CALSI_Maker00047703, CALSI_Maker00041041, CALSI_Maker00027206, CALSI_Maker00039794, CALSI_Maker00044856, CALSI_Maker00037475, CALSI_Maker00019104, CALSI_Maker00044857

Amino acid metabolism > biosynthesis > aspartate family > aspartate-derived amino acids (53):
CALSI_Maker00042199, CALSI_Maker00040055, CALSI_Maker00045054, CALSI_Maker00038785, CALSI_Maker00037165, CALSI_Maker00009091, CALSI_Maker00042596, CALSI_Maker00004810, CALSI_Maker00012065, CALSI_Maker00021907, CALSI_Maker00037388, CALSI_Maker00033327, CALSI_Maker00035576, CALSI_Maker00012001, CALSI_Maker00035659, CALSI_Maker00041076, CALSI_Maker00004569, CALSI_Maker00006475, CALSI_Maker00013572, CALSI_Maker00036834, CALSI_Maker00011026, CALSI_Maker00047008, CALSI_Maker00040464, CALSI_Maker00030363, CALSI_Maker00016680,
CALSI_Maker00042704, CALSI_Maker00047392, CALSI_Maker00035588, CALSI_Maker00024201, CALSI_Maker00046132, CALSI_Maker00013199, CALSI_Maker00006283, CALSI_Maker00013613, CALSI_Maker00019597, CALSI_Maker00011835, CALSI_Maker00005283, CALSI_Maker00023494, CALSI_Maker00002678, CALSI_Maker00006793, CALSI_Maker00006776, CALSI_Maker00051224, CALSI_Maker00035653, CALSI_Maker00013597, CALSI_Maker00040599, CALSI_Maker00040851, CALSI_Maker00024004, CALSI_Maker00045863, CALSI_Maker00037153, CALSI_Maker00002722, CALSI_Maker00000611,
CALSI_Maker00042432, CALSI_Maker00000347, CALSI_Maker00050911
